Cell Envelope Biosynthesis in Silicibacter lacuscaerulensis ITI 1157
Subsystem of EMBL GEMs Silicibacter lacuscaerulensis ITI 1157, a genome-scale metabolic model of Silicibacter lacuscaerulensis ITI 1157. It holds 103 reactions and 36 genes.
The model file names no subsystems; reactions are grouped by the subsystem or pathway that their identifiers have in BiGG, VMH, KEGG or MetaCyc, so a group may be only a fragment of its pathway.

- Acetoacetyl-ACP + H+ + Nicotinamide adenine dinucleotide phosphate - reduced ⇌ (3R)-3-Hydroxyacyl-[acyl-carrier protein] + Nicotinamide adenine dinucleotide phosphate in the cytosol. 3-oxoacyl-[acyl-carrier-protein] reductase (n-C4:0) (EC 1.1.1.100), encoded by WP_005979016.1 or WP_005981098.1 or WP_005982374.1 or WP_005982451.1 or WP_005982478.1.
- (3R)-3-Hydroxyacyl-[acyl-carrier protein] → But-2-enoyl-[acyl-carrier protein] + H2O in the cytosol. 3-hydroxyacyl-[acyl-carrier-protein] dehydratase (n-C4:0) (EC 4.2.1.58), encoded by WP_005978076.1 or WP_005983290.1.
- But-2-enoyl-[acyl-carrier protein] + H+ + Nicotinamide adenine dinucleotide - reduced → Butyryl-ACP (n-C4:0ACP) + Nicotinamide adenine dinucleotide in the cytosol. Enoyl-[acyl-carrier-protein] reductase (NADH) (n-C4:0) (EC 2.3.1.-), encoded by WP_005982961.1.
- Butyryl-ACP (n-C4:0ACP) + H+ + Malonyl-[acyl-carrier protein] → 3-Oxohexanoyl-[acyl-carrier protein] + Acyl carrier protein + CO2 in the cytosol. 3-oxoacyl-[acyl-carrier-protein] synthase (n-C6:0) (EC 2.3.1.86), encoded by WP_005978079.1 or WP_005981595.1 or WP_005982469.1 or WP_005982658.1 or WP_005983141.1.
- 3-Oxohexanoyl-[acyl-carrier protein] + H+ + Nicotinamide adenine dinucleotide phosphate - reduced ⇌ (R)-3-Hydroxyhexanoyl-[acyl-carrier protein] + Nicotinamide adenine dinucleotide phosphate in the cytosol. 3-oxoacyl-[acyl-carrier-protein] reductase (n-C6:0) (EC 2.3.1.86), encoded by WP_005979016.1 or WP_005981098.1 or WP_005982374.1 or WP_005982451.1 or WP_005982478.1.
- (R)-3-Hydroxyhexanoyl-[acyl-carrier protein] → H2O + Trans-Hex-2-enoyl-[acyl-carrier protein] in the cytosol. 3-hydroxyacyl-[acyl-carrier-protein] dehydratase (n-C6:0) (EC 4.2.1.59), encoded by WP_005978076.1 or WP_005983290.1.
- H+ + Nicotinamide adenine dinucleotide - reduced + Trans-Hex-2-enoyl-[acyl-carrier protein] → Hexanoyl-ACP (n-C6:0ACP) + Nicotinamide adenine dinucleotide in the cytosol. Enoyl-[acyl-carrier-protein] reductase (NADH) (n-C6:0) (EC 2.3.1.-), encoded by WP_005982961.1.
- H+ + Hexanoyl-ACP (n-C6:0ACP) + Malonyl-[acyl-carrier protein] → 3-Oxooctanoyl-[acyl-carrier protein] + Acyl carrier protein + CO2 in the cytosol. 3-oxoacyl-[acyl-carrier-protein] synthase (n-C8:0) (EC 2.3.1.86), encoded by WP_005978079.1 or WP_005981595.1 or WP_005982469.1 or WP_005982658.1 or WP_005983141.1.
- 3-Oxooctanoyl-[acyl-carrier protein] + H+ + Nicotinamide adenine dinucleotide phosphate - reduced ⇌ (R)-3-Hydroxyoctanoyl-[acyl-carrier protein] + Nicotinamide adenine dinucleotide phosphate in the cytosol. 3-oxoacyl-[acyl-carrier-protein] reductase (n-C8:0) (EC 2.3.1.86), encoded by WP_005979016.1 or WP_005981098.1 or WP_005982374.1 or WP_005982451.1 or WP_005982478.1.
- (R)-3-Hydroxyoctanoyl-[acyl-carrier protein] → H2O + Trans-Oct-2-enoyl-[acyl-carrier protein] in the cytosol. 3-hydroxyacyl-[acyl-carrier-protein] dehydratase (n-C8:0) (EC 4.2.1.59), encoded by WP_005978076.1 or WP_005983290.1.
- H+ + Nicotinamide adenine dinucleotide - reduced + Trans-Oct-2-enoyl-[acyl-carrier protein] → Nicotinamide adenine dinucleotide + Octanoyl-ACP (n-C8:0ACP) in the cytosol. Enoyl-[acyl-carrier-protein] reductase (NADH) (n-C8:0) (EC 2.3.1.-), encoded by WP_005982961.1.
- H+ + Malonyl-[acyl-carrier protein] + Octanoyl-ACP (n-C8:0ACP) → 3-Oxodecanoyl-[acyl-carrier protein] + Acyl carrier protein + CO2 in the cytosol. 3-oxoacyl-[acyl-carrier-protein] synthase (n-C10:0) (EC 2.3.1.86), encoded by WP_005978079.1 or WP_005981595.1 or WP_005982469.1 or WP_005982658.1 or WP_005983141.1.
- 3-Oxodecanoyl-[acyl-carrier protein] + H+ + Nicotinamide adenine dinucleotide phosphate - reduced ⇌ (R)-3-Hydroxydecanoyl-[acyl-carrier protein] + Nicotinamide adenine dinucleotide phosphate in the cytosol. 3-oxoacyl-[acyl-carrier-protein] reductase (n-C10:0) (EC 2.3.1.86), encoded by WP_005979016.1 or WP_005981098.1 or WP_005982374.1 or WP_005982451.1 or WP_005982478.1.
- (R)-3-Hydroxydecanoyl-[acyl-carrier protein] → H2O + Trans-Dec-2-enoyl-[acyl-carrier protein] in the cytosol. 3-hydroxyacyl-[acyl-carrier-protein] dehydratase (n-C10:0) (EC 4.2.1.59), encoded by WP_005978076.1 or WP_005983290.1.
- H+ + Nicotinamide adenine dinucleotide - reduced + Trans-Dec-2-enoyl-[acyl-carrier protein] → Decanoyl-ACP (n-C10:0ACP) + Nicotinamide adenine dinucleotide in the cytosol. Enoyl-[acyl-carrier-protein] reductase (NADH) (n-C10:0) (EC 2.3.1.-), encoded by WP_005982961.1.
- Decanoyl-ACP (n-C10:0ACP) + H+ + Malonyl-[acyl-carrier protein] → 3-Oxododecanoyl-[acyl-carrier protein] + Acyl carrier protein + CO2 in the cytosol. 3-oxoacyl-[acyl-carrier-protein] synthase (n-C12:0) (EC 2.3.1.86), encoded by WP_005978079.1 or WP_005981595.1 or WP_005982469.1 or WP_005982658.1 or WP_005983141.1.
- 3-Oxododecanoyl-[acyl-carrier protein] + H+ + Nicotinamide adenine dinucleotide phosphate - reduced ⇌ (R)-3-Hydroxydodecanoyl-[acyl-carrier protein] + Nicotinamide adenine dinucleotide phosphate in the cytosol. 3-oxoacyl-[acyl-carrier-protein] reductase (n-C12:0) (EC 2.3.1.86), encoded by WP_005979016.1 or WP_005981098.1 or WP_005982374.1 or WP_005982451.1 or WP_005982478.1.
- (R)-3-Hydroxydodecanoyl-[acyl-carrier protein] → H2O + Trans-Dodec-2-enoyl-[acyl-carrier protein] in the cytosol. 3-hydroxyacyl-[acyl-carrier-protein] dehydratase (n-C12:0) (EC 4.2.1.59), encoded by WP_005978076.1 or WP_005983290.1.
- H+ + Nicotinamide adenine dinucleotide - reduced + Trans-Dodec-2-enoyl-[acyl-carrier protein] → Dodecanoyl-ACP (n-C12:0ACP) + Nicotinamide adenine dinucleotide in the cytosol. Enoyl-[acyl-carrier-protein] reductase (NADH) (n-C12:0) (EC 2.3.1.-), encoded by WP_005982961.1.
- Dodecanoyl-ACP (n-C12:0ACP) + H+ + Malonyl-[acyl-carrier protein] → 3-Oxotetradecanoyl-[acyl-carrier protein] + Acyl carrier protein + CO2 in the cytosol. 3-oxoacyl-[acyl-carrier-protein] synthase (n-C14:0) (EC 2.3.1.86), encoded by WP_005978079.1 or WP_005981595.1 or WP_005982469.1 or WP_005982658.1 or WP_005983141.1.
- 3-Oxotetradecanoyl-[acyl-carrier protein] + H+ + Nicotinamide adenine dinucleotide phosphate - reduced ⇌ (R)-3-Hydroxytetradecanoyl-[acyl-carrier protein] + Nicotinamide adenine dinucleotide phosphate in the cytosol. 3-oxoacyl-[acyl-carrier-protein] reductase (n-C14:0) (EC 2.3.1.86), encoded by WP_005979016.1 or WP_005981098.1 or WP_005982374.1 or WP_005982451.1 or WP_005982478.1.
- (R)-3-Hydroxytetradecanoyl-[acyl-carrier protein] → H2O + Trans-Tetradec-2-enoyl-[acyl-carrier protein] in the cytosol. 3-hydroxyacyl-[acyl-carrier-protein] dehydratase (n-C14:0) (EC 4.2.1.59), encoded by WP_005978076.1 or WP_005983290.1.
- H+ + Nicotinamide adenine dinucleotide - reduced + Trans-Tetradec-2-enoyl-[acyl-carrier protein] → Myristoyl-ACP (n-C14:0ACP) + Nicotinamide adenine dinucleotide in the cytosol. Enoyl-[acyl-carrier-protein] reductase (NADH) (n-C14:0) (EC 2.3.1.-), encoded by WP_005982961.1.
- H+ + Malonyl-[acyl-carrier protein] + Myristoyl-ACP (n-C14:0ACP) → 3-Oxohexadecanoyl-[acyl-carrier protein] + Acyl carrier protein + CO2 in the cytosol. 3-oxoacyl-[acyl-carrier-protein] synthase (n-C16:0) (EC 2.3.1.86), encoded by WP_005978079.1 or WP_005981595.1 or WP_005982469.1 or WP_005982658.1 or WP_005983141.1.
- 3-Oxohexadecanoyl-[acyl-carrier protein] + H+ + Nicotinamide adenine dinucleotide phosphate - reduced ⇌ R-3-hydroxypalmitoyl-[acyl-carrier protein] + Nicotinamide adenine dinucleotide phosphate in the cytosol. 3-oxoacyl-[acyl-carrier-protein] reductase (n-C16:0) (EC 2.3.1.86), encoded by WP_005979016.1 or WP_005981098.1 or WP_005982374.1 or WP_005982451.1 or WP_005982478.1.
- R-3-hydroxypalmitoyl-[acyl-carrier protein] → H2O + Trans-Hexadec-2-enoyl-[acyl-carrier protein] in the cytosol. 3-hydroxyacyl-[acyl-carrier-protein] dehydratase (n-C16:0) (EC 4.2.1.59), encoded by WP_005978076.1 or WP_005983290.1.
- H+ + Nicotinamide adenine dinucleotide - reduced + Trans-Hexadec-2-enoyl-[acyl-carrier protein] → Nicotinamide adenine dinucleotide + Palmitoyl-ACP (n-C16:0ACP) in the cytosol. Enoyl-[acyl-carrier-protein] reductase (NADH) (n-C16:0) (EC 1.3.1.9), encoded by WP_005982961.1.
- H+ + Malonyl-[acyl-carrier protein] + Palmitoyl-ACP (n-C16:0ACP) → 3-Oxooctadecanoyl-[acyl-carrier protein] + Acyl carrier protein + CO2 in the cytosol. 3-oxoacyl-[acyl-carrier-protein] synthase (n-C18:0) (EC 2.3.1.41), encoded by WP_005978079.1 or WP_005981595.1 or WP_005982469.1 or WP_005982658.1 or WP_005983141.1.
- 3-Oxooctadecanoyl-[acyl-carrier protein] + H+ + Nicotinamide adenine dinucleotide phosphate - reduced ⇌ (R)-3-Hydroxyoctadecanoyl-[acyl-carrier protein] + Nicotinamide adenine dinucleotide phosphate in the cytosol. 3-oxoacyl-[acyl-carrier-protein] reductase (n-C18:0) (EC 1.1.1.100), encoded by WP_005979016.1 or WP_005981098.1 or WP_005982374.1 or WP_005982451.1 or WP_005982478.1.
- (R)-3-Hydroxyoctadecanoyl-[acyl-carrier protein] → H2O + Trans-octadec-2-enoyl-[acyl-carrier protein] in the cytosol. 3-hydroxyacyl-[acyl-carrier-protein] dehydratase (n-C18:0) (EC 4.2.1.61), encoded by WP_005978076.1 or WP_005983290.1.
- H+ + Nicotinamide adenine dinucleotide - reduced + Trans-octadec-2-enoyl-[acyl-carrier protein] → Nicotinamide adenine dinucleotide + Octadecanoyl-ACP (n-C18:0ACP) in the cytosol. Enoyl-[acyl-carrier-protein] reductase (NADH) (n-C18:0) (EC 1.3.1.9), encoded by WP_005982961.1.
- H+ + Nicotinamide adenine dinucleotide phosphate - reduced + Trans-octadec-2-enoyl-[acyl-carrier protein] → Nicotinamide adenine dinucleotide phosphate + Octadecanoyl-ACP (n-C18:0ACP) in the cytosol. Enoyl-[acyl-carrier-protein] reductase (NADPH) (n-C18:0) (EC 1.3.1.10), encoded by WP_005982961.1.
- Acyl carrier protein + ATP + Tetradecanoate (n-C14:0) → AMP + Myristoyl-ACP (n-C14:0ACP) + Diphosphate in the cytosol. Acyl-[acyl-carrier-protein] synthetase (n-C14:0) (EC 6.2.1.20), no gene assigned.
- Acyl carrier protein + ATP + Hexadecanoate (n-C16:0) → AMP + Palmitoyl-ACP (n-C16:0ACP) + Diphosphate in the cytosol. Acyl-[acyl-carrier-protein] synthetase  (n-C16:0) (EC 6.2.1.20), no gene assigned.
- Acyl carrier protein + ATP + Hexadecenoate (n-C16:1) → AMP + Cis-hexadec-9-enoyl-[acyl-carrier protein] (n-C16:1) + Diphosphate in the cytosol. Acyl-[acyl-carrier-protein] synthetase  (n-C16:1), no gene assigned.
- H+ + Cis-hexadec-9-enoyl-[acyl-carrier protein] (n-C16:1) + Malonyl-[acyl-carrier protein] → 3-oxo-cis-vacc-11-enoyl-[acyl-carrier protein] + Acyl carrier protein + CO2 in the cytosol. 3-oxoacyl-[acyl-carrier-protein] synthase (n-C18:1) (EC 2.3.1.179), encoded by WP_005978079.1 or WP_005981595.1 or WP_005982469.1 or WP_005982658.1 or WP_005983141.1.
- 3-oxo-cis-vacc-11-enoyl-[acyl-carrier protein] + H+ + Nicotinamide adenine dinucleotide phosphate - reduced → (R)-3-hydroxy-cis-vacc-11-enoyl-[acyl-carrier protein] + Nicotinamide adenine dinucleotide phosphate in the cytosol. 3-oxoacyl-[acyl-carrier-protein] reductase (n-C18:1) (EC 1.1.1.100), encoded by WP_005979016.1 or WP_005981098.1 or WP_005982374.1 or WP_005982451.1 or WP_005982478.1.
- (R)-3-hydroxy-cis-vacc-11-enoyl-[acyl-carrier protein] → H2O + Trans-3-cis-11-vacceoyl-[acyl-carrier protein] in the cytosol. 3-hydroxyacyl-[acyl-carrier-protein] dehydratase (n-C18:1) (EC 4.2.1.61), encoded by WP_005978076.1 or WP_005983290.1.
- H+ + Nicotinamide adenine dinucleotide - reduced + Trans-3-cis-11-vacceoyl-[acyl-carrier protein] → Nicotinamide adenine dinucleotide + Cis-octadec-11-enoyl-[acyl-carrier protein] (n-C18:1) in the cytosol. Enoyl-[acyl-carrier-protein] reductase (NADH) (n-C18:1) (EC 1.3.1.9), encoded by WP_005982961.1.
- H+ + Nicotinamide adenine dinucleotide phosphate - reduced + Trans-3-cis-11-vacceoyl-[acyl-carrier protein] → Nicotinamide adenine dinucleotide phosphate + Cis-octadec-11-enoyl-[acyl-carrier protein] (n-C18:1) in the cytosol. Enoyl-[acyl-carrier-protein] reductase (NADPH) (n-C18:1) (EC 1.3.1.10), encoded by WP_005982961.1.
- Acyl carrier protein + ATP + Octadecenoate (n-C18:1) → AMP + Cis-octadec-11-enoyl-[acyl-carrier protein] (n-C18:1) + Diphosphate in the cytosol. Acyl-[acyl-carrier-protein] synthetase  (n-C18:1), no gene assigned.
- Acyl carrier protein + ATP + Octadecanoate (n-C18:0) → AMP + Octadecanoyl-ACP (n-C18:0ACP) + Diphosphate in the cytosol. Acyl-[acyl-carrier-protein] synthetase  (n-C18:0) (EC 6.2.1.20), no gene assigned.
- Acyl carrier protein + ATP + Dodecanoate (n-C12:0) → AMP + Dodecanoyl-ACP (n-C12:0ACP) + Diphosphate in the cytosol. Acyl-[acyl-carrier-protein] synthetase  (n-C12:0) (EC 6.2.1.), no gene assigned.
- Acyl carrier protein + ATP + Decanoate (n-C10:0) → AMP + Decanoyl-ACP (n-C10:0ACP) + Diphosphate in the cytosol. Acyl-[acyl-carrier-protein] synthetase  (n-C10:0) (EC 6.2.1.20), no gene assigned.
- H+ + Nicotinamide adenine dinucleotide phosphate - reduced + Trans-Hexadec-2-enoyl-[acyl-carrier protein] → Nicotinamide adenine dinucleotide phosphate + Palmitoyl-ACP (n-C16:0ACP) in the cytosol. Enoyl-[acyl-carrier-protein] reductase (NADPH) (n-C16:0) (EC 1.3.1.10), encoded by WP_005982961.1.
- H+ + Nicotinamide adenine dinucleotide phosphate - reduced + Trans-Tetradec-2-enoyl-[acyl-carrier protein] → Myristoyl-ACP (n-C14:0ACP) + Nicotinamide adenine dinucleotide phosphate in the cytosol. Enoyl-[acyl-carrier-protein] reductase (NADPH) (n-C14:0) (EC 2.3.1.86), encoded by WP_005982961.1.
- H+ + Nicotinamide adenine dinucleotide phosphate - reduced + Trans-Dodec-2-enoyl-[acyl-carrier protein] → Dodecanoyl-ACP (n-C12:0ACP) + Nicotinamide adenine dinucleotide phosphate in the cytosol. Enoyl-[acyl-carrier-protein] reductase (NADPH) (n-C12:0) (EC 2.3.1.86), encoded by WP_005982961.1.
- H+ + Nicotinamide adenine dinucleotide phosphate - reduced + Trans-Dec-2-enoyl-[acyl-carrier protein] → Decanoyl-ACP (n-C10:0ACP) + Nicotinamide adenine dinucleotide phosphate in the cytosol. Enoyl-[acyl-carrier-protein] reductase (NADPH) (n-C10:0) (EC 2.3.1.86), encoded by WP_005982961.1.
- Trans-Dec-2-enoyl-[acyl-carrier protein] ⇌ Cis-dec-3-enoyl-[acyl-carrier protein] (n-C10:1) in the cytosol. Trans-2-decenoyl-ACP isomerase, encoded by WP_005978076.1 or WP_005983290.1.
- Cis-dec-3-enoyl-[acyl-carrier protein] (n-C10:1) + H+ + Malonyl-[acyl-carrier protein] → 3-oxo-cis-dodec-5-enoyl-[acyl-carrier protein] + Acyl carrier protein + CO2 in the cytosol. 3-oxoacyl-[acyl-carrier-protein] synthase (n-C12:1) (EC 2.3.1.41), encoded by WP_005978079.1 or WP_005981595.1 or WP_005982469.1 or WP_005982658.1 or WP_005983141.1.
- 3-oxo-cis-dodec-5-enoyl-[acyl-carrier protein] + H+ + Nicotinamide adenine dinucleotide phosphate - reduced → (R)-3-hydroxy-cis-dodec-5-enoyl-[acyl-carrier protein] + Nicotinamide adenine dinucleotide phosphate in the cytosol. 3-oxoacyl-[acyl-carrier-protein] reductase (n-C12:1) (EC 1.1.1.100), encoded by WP_005979016.1 or WP_005981098.1 or WP_005982374.1 or WP_005982451.1 or WP_005982478.1.
- (R)-3-hydroxy-cis-dodec-5-enoyl-[acyl-carrier protein] → H2O + Trans-3-cis-5-dodecenoyl-[acyl-carrier protein] in the cytosol. 3-hydroxyacyl-[acyl-carrier-protein] dehydratase (n-C12:1) (EC 4.2.1.61), encoded by WP_005978076.1 or WP_005983290.1.
- H+ + Nicotinamide adenine dinucleotide - reduced + Trans-3-cis-5-dodecenoyl-[acyl-carrier protein] → Cis-dodec-5-enoyl-[acyl-carrier protein] (n-C12:1) + Nicotinamide adenine dinucleotide in the cytosol. Enoyl-[acyl-carrier-protein] reductase (NADH) (n-C12:1) (EC 1.3.1.9), encoded by WP_005982961.1.
- Cis-dodec-5-enoyl-[acyl-carrier protein] (n-C12:1) + H+ + Malonyl-[acyl-carrier protein] → 3-oxo-cis-myristol-7-eoyl-[acyl-carrier protein] + Acyl carrier protein + CO2 in the cytosol. 3-oxoacyl-[acyl-carrier-protein] synthase (n-C14:1) (EC 2.3.1.41), encoded by WP_005978079.1 or WP_005981595.1 or WP_005982469.1 or WP_005982658.1 or WP_005983141.1.
- 3-oxo-cis-myristol-7-eoyl-[acyl-carrier protein] + H+ + Nicotinamide adenine dinucleotide phosphate - reduced → (R)-3-hydroxy-cis-myristol-7-eoyl-[acyl-carrier protein] + Nicotinamide adenine dinucleotide phosphate in the cytosol. 3-oxoacyl-[acyl-carrier-protein] reductase (n-C14:1) (EC 1.1.1.100), encoded by WP_005979016.1 or WP_005981098.1 or WP_005982374.1 or WP_005982451.1 or WP_005982478.1.
- (R)-3-hydroxy-cis-myristol-7-eoyl-[acyl-carrier protein] → H2O + Trans-3-cis-7-myristoleoyl-[acyl-carrier protein] in the cytosol. 3-hydroxyacyl-[acyl-carrier-protein] dehydratase (n-C14:1) (EC 4.2.1.61), encoded by WP_005978076.1 or WP_005983290.1.
- H+ + Nicotinamide adenine dinucleotide - reduced + Trans-3-cis-7-myristoleoyl-[acyl-carrier protein] → Nicotinamide adenine dinucleotide + Cis-tetradec-7-enoyl-[acyl-carrier protein] (n-C14:1) in the cytosol. Enoyl-[acyl-carrier-protein] reductase (NADH) (n-C14:1) (EC 1.3.1.9), encoded by WP_005982961.1.
- H+ + Malonyl-[acyl-carrier protein] + Cis-tetradec-7-enoyl-[acyl-carrier protein] (n-C14:1) → 3-oxo-cis-palm-9-eoyl-[acyl-carrier protein] + Acyl carrier protein + CO2 in the cytosol. 3-oxoacyl-[acyl-carrier-protein] synthase (n-C16:1) (EC 2.3.1.41), encoded by WP_005978079.1 or WP_005981595.1 or WP_005982469.1 or WP_005982658.1 or WP_005983141.1.
- 3-oxo-cis-palm-9-eoyl-[acyl-carrier protein] + H+ + Nicotinamide adenine dinucleotide phosphate - reduced → (R)-3-hydroxy-cis-palm-9-eoyl-[acyl-carrier protein] + Nicotinamide adenine dinucleotide phosphate in the cytosol. 3-oxoacyl-[acyl-carrier-protein] reductase (n-C16:1) (EC 1.1.1.100), encoded by WP_005979016.1 or WP_005981098.1 or WP_005982374.1 or WP_005982451.1 or WP_005982478.1.
- (R)-3-hydroxy-cis-palm-9-eoyl-[acyl-carrier protein] → H2O + Trans-3-cis-9-palmitoleoyl-[acyl-carrier protein] in the cytosol. 3-hydroxyacyl-[acyl-carrier-protein] dehydratase (n-C16:1) (EC 4.2.1.61), encoded by WP_005978076.1 or WP_005983290.1.
- H+ + Nicotinamide adenine dinucleotide - reduced + Trans-3-cis-9-palmitoleoyl-[acyl-carrier protein] → Cis-hexadec-9-enoyl-[acyl-carrier protein] (n-C16:1) + Nicotinamide adenine dinucleotide in the cytosol. Enoyl-[acyl-carrier-protein] reductase (NADH) (n-C16:1) (EC 1.3.1.9), encoded by WP_005982961.1.
- H+ + Nicotinamide adenine dinucleotide phosphate - reduced + Trans-3-cis-9-palmitoleoyl-[acyl-carrier protein] → Cis-hexadec-9-enoyl-[acyl-carrier protein] (n-C16:1) + Nicotinamide adenine dinucleotide phosphate in the cytosol. Enoyl-[acyl-carrier-protein] reductase (NADPH) (n-C16:1) (EC 1.3.1.10), encoded by WP_005982961.1.
- H+ + Nicotinamide adenine dinucleotide phosphate - reduced + Trans-3-cis-7-myristoleoyl-[acyl-carrier protein] → Nicotinamide adenine dinucleotide phosphate + Cis-tetradec-7-enoyl-[acyl-carrier protein] (n-C14:1) in the cytosol. Enoyl-[acyl-carrier-protein] reductase (NADPH) (n-C14:1) (EC 1.3.1.10), encoded by WP_005982961.1.
- H+ + Nicotinamide adenine dinucleotide phosphate - reduced + Trans-3-cis-5-dodecenoyl-[acyl-carrier protein] → Cis-dodec-5-enoyl-[acyl-carrier protein] (n-C12:1) + Nicotinamide adenine dinucleotide phosphate in the cytosol. Enoyl-[acyl-carrier-protein] reductase (NADPH) (n-C12:1) (EC 1.3.1.10), encoded by WP_005982961.1.
- H+ + Nicotinamide adenine dinucleotide phosphate - reduced + Trans-Oct-2-enoyl-[acyl-carrier protein] → Nicotinamide adenine dinucleotide phosphate + Octanoyl-ACP (n-C8:0ACP) in the cytosol. Enoyl-[acyl-carrier-protein] reductase (NADPH) (n-C8:0) (EC 2.3.1.86), encoded by WP_005982961.1.
- H+ + Nicotinamide adenine dinucleotide phosphate - reduced + Trans-Hex-2-enoyl-[acyl-carrier protein] → Hexanoyl-ACP (n-C6:0ACP) + Nicotinamide adenine dinucleotide phosphate in the cytosol. Enoyl-[acyl-carrier-protein] reductase (NADPH) (n-C6:0) (EC 2.3.1.86), encoded by WP_005982961.1.
- But-2-enoyl-[acyl-carrier protein] + H+ + Nicotinamide adenine dinucleotide phosphate - reduced → Butyryl-ACP (n-C4:0ACP) + Nicotinamide adenine dinucleotide phosphate in the cytosol. Enoyl-[acyl-carrier-protein] reductase (NADPH) (n-C4:0) (EC 2.3.1.86), encoded by WP_005982961.1.
- 2 D-Alanine + ATP ⇌ ADP + D-Alanyl-D-alanine + H+ + Phosphate in the cytosol. D-alanine-D-alanine ligase (reversible) (EC 6.3.2.4), encoded by WP_040634209.1.
- D-Alanyl-D-alanine + ATP + UDP-N-acetylmuramoyl-L-alanyl-D-gamma-glutamyl-meso-2,6-diaminopimelate → ADP + H+ + Phosphate + UDP-N-acetylmuramoyl-L-alanyl-D-glutamyl-meso-2,6-diaminopimeloyl-D-alanyl-D-alanine in the cytosol. UDP-N-acetylmuramoyl-L-alanyl-D-glutamyl-meso-2,6-diaminopimeloyl-D-alanyl-D-alanine synthetase (EC 6.3.2.10), encoded by WP_005977410.1.
- Undecaprenyl phosphate + UDP-N-acetylmuramoyl-L-alanyl-D-glutamyl-meso-2,6-diaminopimeloyl-D-alanyl-D-alanine → Undecaprenyl-diphospho-N-acetylmuramoyl-L-alanyl-D-glutamyl-meso-2,6-diaminopimeloyl-D-alanyl-D-alanine + UMP in the cytosol. Phospho-N-acetylmuramoyl-pentapeptide-transferase (meso-2,6-diaminopimelate) (EC 2.7.8.13), encoded by WP_005977407.1.
- UDP-N-acetyl-D-glucosamine + Undecaprenyl-diphospho-N-acetylmuramoyl-L-alanyl-D-glutamyl-meso-2,6-diaminopimeloyl-D-alanyl-D-alanine → H+ + Undecaprenyl-diphospho-N-acetylmuramoyl-(N-acetylglucosamine)-L-ala-D-glu-meso-2,6-diaminopimeloyl-D-ala-D-ala + UDP in the cytosol. UDP-N-acetylglucosamine-N-acetylmuramyl-(pentapeptide)pyrophosphoryl-undecaprenol N-acetylglucosamine transferase (EC 2.4.1.227), encoded by WP_005978179.1.
- ATP [cytosol] + Coenzyme A [cytosol] + Decanoate (n-C10:0) [periplasm] + H+ [periplasm] → AMP [cytosol] + Decanoyl-CoA (n-C10:0CoA) [cytosol] + H+ [cytosol] + Diphosphate [cytosol]. Fatty-acid-CoA ligase (decanoate transport via vectoral Co-A coupling), encoded by WP_005982887.1 or WP_005983019.1.
- Decanoyl-CoA (n-C10:0CoA) + H2O → Coenzyme A + Decanoate (n-C10:0) + H+ in the cytosol. Fatty-acid-CoA thioesterase (decanoate) (EC 3.1.2.2), no gene assigned.
- ATP [cytosol] + Coenzyme A [cytosol] + Dodecanoate (n-C12:0) [periplasm] + H+ [periplasm] → AMP [cytosol] + Dodecanoyl-CoA (n-C12:0CoA) [cytosol] + H+ [cytosol] + Diphosphate [cytosol]. Fatty-acid-CoA ligase (dodecanoate transport via vectoral Co-A coupling), encoded by WP_005982887.1 or WP_005983019.1.
- ATP [cytosol] + Coenzyme A [cytosol] + H+ [periplasm] + Tetradecanoate (n-C14:0) [periplasm] → AMP [cytosol] + H+ [cytosol] + Diphosphate [cytosol] + Tetradecanoyl-CoA (n-C14:0CoA) [cytosol]. Fatty-acid-CoA ligase (tetradecanoate transport via vectoral Co-A coupling), encoded by WP_005982887.1 or WP_005983019.1.
- H2O + Tetradecanoyl-CoA (n-C14:0CoA) → Coenzyme A + H+ + Tetradecanoate (n-C14:0) in the cytosol. Fatty-acid-CoA thioesterase (tetradecanoate) (EC 3.1.2.2), no gene assigned.
- ATP [cytosol] + Coenzyme A [cytosol] + H+ [periplasm] + Tetradecenoate (n-C14:1) [periplasm] → AMP [cytosol] + H+ [cytosol] + Diphosphate [cytosol] + Tetradecenoyl-CoA (n-C14:1CoA) [cytosol]. Fatty-acid-CoA ligase (tetradecenoate transport via vectoral Co-A coupling), encoded by WP_005982887.1 or WP_005983019.1.
- ATP [cytosol] + Coenzyme A [cytosol] + H+ [periplasm] + Hexadecanoate (n-C16:0) [periplasm] → AMP [cytosol] + H+ [cytosol] + Palmitoyl-CoA (n-C16:0CoA) [cytosol] + Diphosphate [cytosol]. Fatty-acid-CoA ligase (hexadecanoate transport via vectoral Co-A coupling), encoded by WP_005982887.1 or WP_005983019.1.
- H2O + Palmitoyl-CoA (n-C16:0CoA) → Coenzyme A + H+ + Hexadecanoate (n-C16:0) in the cytosol. Fatty-acid-CoA thioesterase (hexadecanoate) (EC 3.1.2.22), no gene assigned.
- ATP [cytosol] + Coenzyme A [cytosol] + H+ [periplasm] + Hexadecenoate (n-C16:1) [periplasm] → AMP [cytosol] + H+ [cytosol] + Hexadecenoyl-CoA (n-C16:1CoA) [cytosol] + Diphosphate [cytosol]. Fatty-acid-CoA ligase (hexadecenoate transport via vectoral Co-A coupling), encoded by WP_005982887.1 or WP_005983019.1.
- H2O + Hexadecenoyl-CoA (n-C16:1CoA) → Coenzyme A + H+ + Hexadecenoate (n-C16:1) in the cytosol. Fatty-acid-CoA thioesterase (hexadecenoate), no gene assigned.
- ATP [cytosol] + Coenzyme A [cytosol] + H+ [periplasm] + Octadecanoate (n-C18:0) [periplasm] → AMP [cytosol] + H+ [cytosol] + Diphosphate [cytosol] + Stearoyl-CoA (n-C18:0CoA) [cytosol]. Fatty-acid-CoA ligase (octadecanoate transport via vectoral Co-A coupling), encoded by WP_005982887.1 or WP_005983019.1.
- H2O + Stearoyl-CoA (n-C18:0CoA) → Coenzyme A + H+ + Octadecanoate (n-C18:0) in the cytosol. Fatty-acid-CoA thioesterase (octadecanoate) (EC 3.1.2.2), no gene assigned.
- ATP [cytosol] + Coenzyme A [cytosol] + H+ [periplasm] + Octadecenoate (n-C18:1) [periplasm] → AMP [cytosol] + H+ [cytosol] + Octadecenoyl-CoA (n-C18:1CoA) [cytosol] + Diphosphate [cytosol]. Fatty-acid-CoA ligase (octadecenoate transport via vectoral Co-A coupling), encoded by WP_005982887.1 or WP_005983019.1.
- ATP [cytosol] + Coenzyme A [cytosol] + H+ [periplasm] + Hexanoate (n-C6:0) [periplasm] → AMP [cytosol] + H+ [cytosol] + Hexanoyl-CoA (n-C6:0CoA) [cytosol] + Diphosphate [cytosol]. Fatty-acid-CoA ligase (hexanoate transport via vectoral Co-A coupling), encoded by WP_005982887.1 or WP_005983019.1.
- ATP [cytosol] + Coenzyme A [cytosol] + H+ [periplasm] + Octanoate (n-C8:0) [periplasm] → AMP [cytosol] + H+ [cytosol] + Octanoyl-CoA (n-C8:0CoA) [cytosol] + Diphosphate [cytosol]. Fatty-acid-CoA ligase (octanoate transport via vectoral Co-A coupling), encoded by WP_005982887.1 or WP_005983019.1.
- Acetyl-CoA + D-Glucosamine 1-phosphate → N-Acetyl-D-glucosamine 1-phosphate + Coenzyme A + H+ in the cytosol. Glucosamine-1-phosphate N-acetyltransferase (EC 2.3.1.157), encoded by WP_005984085.1.
- N-Acetyl-D-glucosamine 1-phosphate + H+ + UTP → Diphosphate + UDP-N-acetyl-D-glucosamine in the cytosol. UDP-N-acetylglucosamine diphosphorylase (EC 2.7.7.23), encoded by WP_005984085.1.
- Phosphoenolpyruvate + UDP-N-acetyl-D-glucosamine → Phosphate + UDP-N-acetyl-3-O-(1-carboxyvinyl)-D-glucosamine in the cytosol. UDP-N-acetylglucosamine 1-carboxyvinyltransferase (EC 2.5.1.7), encoded by WP_005978460.1.
- H+ + Nicotinamide adenine dinucleotide phosphate - reduced + UDP-N-acetyl-3-O-(1-carboxyvinyl)-D-glucosamine → Nicotinamide adenine dinucleotide phosphate + UDP-N-acetylmuramate in the cytosol. UDP-N-acetylenolpyruvoylglucosamine reductase (EC 1.3.1.98), encoded by WP_005984150.1.
- L-Alanine + ATP + UDP-N-acetylmuramate → ADP + H+ + Phosphate + UDP-N-acetylmuramoyl-L-alanine in the cytosol. UDP-N-acetylmuramoyl-L-alanine synthetase (EC 6.3.2.8), encoded by WP_005984158.1.
- ATP + D-Glutamate + UDP-N-acetylmuramoyl-L-alanine → ADP + H+ + Phosphate + UDP-N-acetylmuramoyl-L-alanyl-D-glutamate in the cytosol. UDP-N-acetylmuramoyl-L-alanyl-D-glutamate synthetase (EC 6.3.2.9), encoded by WP_005977403.1.
- Meso-2,6-Diaminoheptanedioate + ATP + UDP-N-acetylmuramoyl-L-alanyl-D-glutamate → ADP + H+ + Phosphate + UDP-N-acetylmuramoyl-L-alanyl-D-gamma-glutamyl-meso-2,6-diaminopimelate in the cytosol. UDP-N-acetylmuramoyl-L-alanyl-D-glutamyl-meso-2,6-diaminopimelate synthetase (EC 6.3.2.13), encoded by WP_005977412.1.
- D-Glucose 1-phosphate + H+ + UTP → Diphosphate + UDPglucose in the cytosol. UTP-glucose-1-phosphate uridylyltransferase (irreversible) (EC 2.7.7.9), encoded by WP_005976892.1 or WP_005977082.1.
- H2O + 2 Nicotinamide adenine dinucleotide + UDPglucose → 3 H+ + 2 Nicotinamide adenine dinucleotide - reduced + UDP-D-glucuronate in the cytosol. UDPglucose 6-dehydrogenase (EC 1.1.1.22), encoded by WP_005979716.1 or WP_040633065.1.
- D-Fructose 6-phosphate + L-Glutamine → D-Glucosamine 6-phosphate + L-Glutamate in the cytosol. Glutamine-fructose-6-phosphate transaminase (EC 2.6.1.16), encoded by WP_005984086.1.
- D-Glucosamine 1-phosphate ⇌ D-Glucosamine 6-phosphate in the cytosol. Phosphoglucosamine mutase (EC 5.4.2.10), encoded by WP_005982263.1.
- D-Glutamate ⇌ L-Glutamate in the cytosol. Glutamate racemase (EC 5.1.1.3), encoded by WP_005983392.1.
- H2O + 1D-myo-Inositol 1-phosphate → Myo-Inositol + Phosphate in the cytosol. Myo-inositol 1-phosphatase (EC 3.1.3.25), encoded by WP_005981665.1 or WP_005981752.1.
- H2O + Undecaprenyl diphosphate → H+ + Phosphate + Undecaprenyl phosphate in the cytosol. Undecaprenyl-diphosphatase, encoded by WP_005979712.1.
- H2O + Undecaprenyl diphosphate → H+ + Phosphate + Undecaprenyl phosphate in the extracellular space. Undecaprenyl-diphosphatase (periplasm), encoded by WP_005979712.1.
- GDP-D-mannose + H2O → GMP + 2 H+ + D-Mannose 1-phosphate in the cytosol. GDP-mannose phyrophosphatase (EC 3.6.1.21), no gene assigned.
- GDP + H+ + D-Mannose 1-phosphate → GDP-D-mannose + Phosphate in the cytosol. Mannose-1-phosphate guanylyltransferase (GDP) (EC 2.7.7.22), encoded by WP_005977084.1.

Genes: WP_005978076.1, WP_005983290.1, WP_005979016.1, WP_005981098.1, WP_005982374.1, WP_005982451.1, WP_005982478.1, WP_005978079.1, WP_005981595.1, WP_005982469.1, WP_005982658.1, WP_005983141.1, WP_040634209.1, WP_005982961.1, WP_005982887.1, WP_005983019.1, WP_005984085.1, WP_005976892.1, WP_005977082.1, WP_005984086.1, WP_005983392.1, WP_005977084.1, WP_005981665.1, WP_005981752.1, WP_005977407.1, WP_005982263.1, WP_005977412.1, WP_005978460.1, WP_005978179.1, WP_005977403.1, WP_005984158.1, WP_005984150.1, WP_005979712.1, WP_005979716.1, WP_040633065.1, WP_005977410.1